MapMan bin: DNA damage response > base excision repair (BER) > apurinic/apyrimidinic (AP) endonuclease activities > AP-endonuclease (APE1)
Species: Amborella trichopoda
Database: MapMan bin assignment (PLAZA 5.0)
Identifier: 14.5.10.1
Parent bin: DNA damage response > base excision repair (BER) > apurinic/apyrimidinic (AP) endonuclease activities

Genes assigned to this bin (1):
- ATR0824G221
